MapMan bin: Vesicle trafficking > exocytic trafficking > exocytosis regulation > regulatory protein (SCAMP)
Species: Petunia axillaris
Database: MapMan bin assignment (PLAZA 5.0)
Identifier: 22.5.2.2
Parent bin: Vesicle trafficking > exocytic trafficking > exocytosis regulation

Genes assigned to this bin (6):
Peaxi162Scf00007g02853 Peaxi162Scf00031g00073 Peaxi162Scf00485g00211 Peaxi162Scf00527g00015 Peaxi162Scf00608g00078 Peaxi162Scf00879g00020
